Siroheme biosynthesis in Acetoanaerobium sticklandii DSM 519

Class: Porphyrin-containing compound metabolism. Proteins placed by automatic annotation (unreviewed entries).

Sub-pathway: sirohydrochlorin from precorrin-2
Step 1 of 1: precorrin-2 dehydrogenase (EC 1.3.1.76). Genes: CLOST_0997 (E3PXF5)
  precorrin-2 + NAD(+) = sirohydrochlorin + NADH + 2 H(+) [RHEA:15613]
